Multi-process regulation > TOR (Target Of Rapamycin) signalling > TORC complex > phosphatidylinositol kinase component TOR
Avicennia marina, MapMan bin assignment (PLAZA 5.0)

Identifier: 27.10.1.1
Parent bin: Multi-process regulation > TOR (Target Of Rapamycin) signalling > TORC complex

Genes assigned to this bin (1):
- MSTRG.16667
